Peptidoglycan biosynthesis in Centipeda timonae
Subsystem of 2754044.3 (emmamglass/ProbioticsAndWomensHealth), a genome-scale metabolic model of Centipeda timonae. It holds 8 reactions and 7 genes.
The model file names no subsystems; reactions are grouped by the subsystem or pathway that their identifiers have in BiGG, VMH, KEGG or MetaCyc, so a group may be only a fragment of its pathway.
The model names genes by KEGG entries, such as selt:BCS37_02825. These are probably homologs, not this organism's own genes.

1. Udp-N-Acetylmuramoyl-L-Alanyl-D-Glutamyl-L-Lysine:Alanyl-D-Alanine Ligase (Adp-Forming) (rxn03140_c), EC 6.3.2.10
   UDP-N-acetylmuramoyl-L-alanyl-D-glutamyl-L-lysine + ATP + Ala-Ala <-> UDP-N-acetylmuramoyl-L-alanyl-D-glutamyl-L-lysyl-D-alanyl-D-alanine + ADP + Phosphate + H+  (cytosol)
   Genes: selt:BCS37_02825 or hmo:HM1_1592 or net:Neut_0908

2. Undecaprenyl-diphosphate phosphohydrolase (rxn03901_c), EC 3.6.1.27
   Bactoprenyl diphosphate + H2O -> Phosphate + 2 H+ + Undecaprenylphosphate  (cytosol)
   Genes: selt:BCS37_06005

3. Udpmurac(Oyl-L-Ala-D-Gamma-Glu-L-Lys-D-Ala-D-Ala):Undecaprenyl-Phosphate Phospho-N-Acetylmuramoyl-Pentapeptide-Transferase (rxn03903_c), EC 2.7.8.13
   UDPMurAc(oyl-L-Ala-D-gamma-Glu-L-Lys-D-Ala-D-Ala) + Undecaprenylphosphate <-> MurAc(oyl-L-Ala-D-gamma-Glu-L-Lys-D-Ala-D-Ala)-diphospho- undecaprenol + UMP  (cytosol)
   Genes: selt:BCS37_02830

4. Udp-N-Acetylmuramoyl-L-Alanyl-Gamma-D-Glutamyl-Meso-2,6-Diaminopimeloyl-D-Alanyl-D-Alanine:Undecaprenyl-Phosphate Phospho-N-Acetylmuramoyl-Pentapeptide-Transferase (rxn03904_c), EC 2.7.8.13
   Undecaprenylphosphate + UDP-N-acetylmuramoyl-L-alanyl-D-glutamyl-6-carboxy-L-lysyl-D-alanyl- D-alanine <-> UMP + Undecaprenyl-diphospho-N-acetylmuramoyl-L-alanyl-D-glutamyl-meso-2-6-diaminopimeloyl-D-alanyl-D-alanine  (cytosol)
   Genes: selt:BCS37_02830

5. Udp-N-Acetyl-D-Glucosamine:Undecaprenyl-Diphospho-N-Acetylmuramoyl-L-Alanyl-Gamma-D-Glutamyl-Meso-2,6-Diaminopimeloyl-D-Alanyl-D-Alanine 4-Beta-N-Acetylglucosaminlytransferase (rxn03408_c), EC 2.4.1.227
   Undecaprenyl-diphospho-N-acetylmuramoyl-L-alanyl-D-glutamyl-meso-2-6-diaminopimeloyl-D-alanyl-D-alanine + UDP-N-acetylglucosamine <-> Undecaprenyl-diphospho-N-acetylmuramoyl--N-acetylglucosamine-L-ala-D-glu-meso-2-6-diaminopimeloyl-D-ala-D-ala + UDP  (cytosol)
   Genes: lxy:O159_16300 or selt:BCS37_02840

6. Udp-N-Acetyl-D-Glucosamine:N-Acetyl-Alpha-D-Muramyl(Oyl-L-Ala-Gamma-D-Glu-L-Lys-D-Ala-D-Ala)-Diphosphoundecaprenol 4-Beta-N-Acetylglucosaminlytransferase (rxn03933_c), EC 2.4.1.227
   MurAc(oyl-L-Ala-D-gamma-Glu-L-Lys-D-Ala-D-Ala)-diphospho- undecaprenol + UDP-N-acetylglucosamine <-> Undecaprenyl-diphospho-N-acetylmuramoyl-(N-acetylglucosamine)-L-alanyl-gamma-D-glutamyl-L-lysyl-D-alanyl-D-alanine + UDP  (cytosol)
   Genes: lxy:O159_16300 or selt:BCS37_02840

7. UDP-N-acetylmuramoyl-L-alanyl-D-glutamate:L-lysine ligase (rxn02010_c), EC 6.3.2.7
   ATP + L-Lysine + UDP-N-acetylmuramoyl-L-alanyl-D-glutamate -> UDP-N-acetylmuramoyl-L-alanyl-gamma-D-glutamyl-L-lysine + ADP + Phosphate + H+  (cytosol)

8. UDP-N-acetylmuramoyl-L-alanyl-D-glutamyl-L-lysine:alanyl-D-alanine (rxn03141_c), EC 6.3.2.10
   ATP + Ala-Ala + UDP-N-acetylmuramoyl-L-alanyl-gamma-D-glutamyl-L-lysine -> UDPMurAc(oyl-L-Ala-D-gamma-Glu-L-Lys-D-Ala-D-Ala) + ADP + Phosphate + H+  (cytosol)